Organism: Thermodesulfatator autotrophicus. Proteins placed by automatic annotation (unreviewed entries).

Sub-pathway: UDP-alpha-D-glucuronate from UDP-alpha-D-glucose
Step 1 of 1: UDP-glucose 6-dehydrogenase (EC 1.1.1.22). Genes: TH606_04225 (A0A177EAA9)
  UDP-alpha-D-glucose + 2 NAD(+) + H2O = UDP-alpha-D-glucuronate + 2 NADH + 3 H(+) [RHEA:23596]

Pathway: UDP-alpha-D-glucuronate biosynthesis (nucleotide-sugar biosynthesis) in Thermodesulfatator autotrophicus.
